Phosphatidylglycerol biosynthesis in Paramylibacter kogurei

Class: Phospholipid metabolism. Proteins placed by automatic annotation (unreviewed entries).

Sub-pathway: phosphatidylglycerol from CDP-diacylglycerol
Step 2 of 2: phosphatidylglycerophosphatase (EC 3.1.3.27). Genes: BFP76_06255 (A0A2G5K5H8)
  a 1,2-diacyl-sn-glycero-3-phospho-(1'-sn-glycero-3'-phosphate) + H2O = a 1,2-diacyl-sn-glycero-3-phospho-(1'-sn-glycerol) + phosphate [RHEA:33751]
